Organism: Andreprevotia lacus DSM 23236. Proteins placed by automatic annotation (unreviewed entries).

Sub-pathway: D-fructose 6-phosphate from N-acetylneuraminate
Step 5 of 5: glucosamine-6-phosphate deaminase (EC 3.5.99.6). Genes: nagB (SAMN02745857_01390, A0A1W1XEX7)
  alpha-D-glucosamine 6-phosphate + H2O = beta-D-fructose 6-phosphate + NH4(+) [RHEA:12172]

Pathway: N-acetylneuraminate degradation (amino-sugar metabolism) in Andreprevotia lacus DSM 23236.
